A KEGG organism pathway
Organism: Pseudomonas aeruginosa SCV20265 (Prokaryotes > Bacteria > other Gammaproteobacteria > Pseudomonas)
The steps and any description are KEGG's general ones. This genome's genes are matched to them by orthology.

[Reaction sequence 1]
1) Phosphatidate => CDP-diacylglycerol. CTP + Phosphatidate <=> Diphosphate + CDP-diacylglycerol (R01799, EC 2.7.7.41). Catalysed by phosphatidate cytidylyltransferase: SCV20265_1404, SCV20265_2723.
2) CDP-diacylglycerol => Phosphatidylserine. CDP-diacylglycerol + L-Serine <=> CMP + Phosphatidylserine (R01800, EC 2.7.8.8). Catalysed by CDP-diacylglycerol---serine O-phosphatidyltransferase: SCV20265_5344.
3) Phosphatidylserine => Phosphatidylethanolamine. Phosphatidylserine <=> Phosphatidylethanolamine + CO2 (R02055, EC 4.1.1.65). Catalysed by phosphatidylserine decarboxylase: SCV20265_5617.

[Further reactions]
1,2-Diacyl-sn-glycerol => Phosphatidate. ATP + 1,2-Diacyl-sn-glycerol <=> ADP + Phosphatidate (R02240, EC 2.7.1.107). Catalysed by diacylglycerol kinase (ATP): SCV20265_1454.
Phosphatidylcholine => Choline phosphate + 1,2-Diacyl-sn-glycerol. Phosphatidylcholine + H2O <=> 1,2-Diacyl-sn-glycerol + Choline phosphate (R01312, EC 3.1.4.3). Catalysed by phospholipase C: SCV20265_1730, SCV20265_4684.
sn-Glycero-3-phosphocholine => sn-Glycerol 3-phosphate + Choline. sn-Glycero-3-phosphocholine + H2O <=> Choline + sn-Glycerol 3-phosphate (R01030, EC 3.1.4.46). Catalysed by glycerophosphoryl diester phosphodiesterase: SCV20265_0362, SCV20265_2058, SCV20265_2967.
sn-Glycerol 3-phosphate <=> Glycerone phosphate. sn-Glycerol 3-phosphate + NAD+ <=> Glycerone phosphate + NADH + H+ (R00842, EC 1.1.1.94). Catalysed by glycerol-3-phosphate dehydrogenase (NAD(P)+): SCV20265_3798.
1-Acyl-sn-glycerol 3-phosphate => Phosphatidate. Phosphatidate + CoA <=> 1-Acyl-sn-glycerol 3-phosphate + Acyl-CoA (R02241, EC 2.3.1.51). Catalysed by 1-acyl-sn-glycerol-3-phosphate acyltransferase: SCV20265_0005.
sn-Glycerol 3-phosphate <=> Glycerone phosphate. sn-Glycerol 3-phosphate + NADP+ <=> Glycerone phosphate + NADPH + H+ (R00844, EC 1.1.1.94). Catalysed by glycerol-3-phosphate dehydrogenase (NAD(P)+): SCV20265_3798.
sn-Glycerol 3-phosphate <=> Glycerone phosphate. sn-Glycerol 3-phosphate + FAD <=> Glycerone phosphate + FADH2 (R00848, EC 1.1.5.3). Catalysed by glycerol-3-phosphate dehydrogenase: SCV20265_1474, SCV20265_2021, SCV20265_3932.
sn-Glycerol 3-phosphate => 1-Acyl-sn-glycerol 3-phosphate. sn-Glycerol 3-phosphate + Acyl-CoA <=> 1-Acyl-sn-glycerol 3-phosphate + CoA (R00851, EC 2.3.1.15). Catalysed by glycerol-3-phosphate O-acyltransferase: SCV20265_1337.
sn-Glycerol 3-phosphate => 1-Acyl-sn-glycerol 3-phosphate. Acyl phosphate + sn-Glycerol 3-phosphate <=> 1-Acyl-sn-glycerol 3-phosphate + Orthophosphate (R12241, EC 2.3.1.275). Catalysed by acyl phosphate:glycerol-3-phosphate acyltransferase: SCV20265_0612.
Phosphatidylethanolamine => Ethanolamine phosphate + 1,2-Diacyl-sn-glycerol. Phosphatidylethanolamine + H2O <=> 1,2-Diacyl-sn-glycerol + Ethanolamine phosphate (R02052, EC 3.1.4.3). Catalysed by phospholipase C: SCV20265_1730, SCV20265_4684.
Ethanolamine <=> Acetaldehyde. Ethanolamine <=> Acetaldehyde + Ammonia (R00749, EC 4.3.1.7). Catalysed by ethanolamine ammonia-lyase large subunit: SCV20265_0950; ethanolamine ammonia-lyase small subunit: SCV20265_0949.
sn-Glycero-3-phosphoethanolamine => Ethanolamine + sn-Glycerol 3-phosphate. sn-Glycero-3-phosphoethanolamine + H2O <=> Ethanolamine + sn-Glycerol 3-phosphate (R01470, EC 3.1.4.46). Catalysed by glycerophosphoryl diester phosphodiesterase: SCV20265_0362, SCV20265_2058, SCV20265_2967.
CDP-diacylglycerol => Phosphatidylglycerophosphate. CDP-diacylglycerol + sn-Glycerol 3-phosphate <=> CMP + Phosphatidylglycerophosphate (R01801, EC 2.7.8.5). Catalysed by CDP-diacylglycerol---glycerol-3-phosphate 3-phosphatidyltransferase: SCV20265_2671.
Phosphatidylglycerophosphate => Phosphatidylglycerol. Phosphatidylglycerophosphate + H2O <=> Phosphatidylglycerol + Orthophosphate (R02029, EC 3.1.3.27). Catalysed by phosphatidylglycerophosphatase A: SCV20265_0924.
Phosphatidylglycerol => 1,2-Diacyl-sn-glycerol + 1,2-Diacyl-sn-glycerol. Phosphatidylglycerol + H2O <=> 1,2-Diacyl-sn-glycerol + sn-Glycerol 3-phosphate (R02027, EC 3.1.4.3). Catalysed by phospholipase C: SCV20265_1730, SCV20265_4684.
Phosphatidylglycerol => Cardiolipin. 2 Phosphatidylglycerol <=> Cardiolipin + Glycerol (R07390, EC 2.7.8.-). Catalysed by cardiolipin synthase A/B: SCV20265_3225, SCV20265_4912, SCV20265_6124.
Phosphatidylglycerol => Cardiolipin. Phosphatidylglycerol + Phosphatidylethanolamine <=> Cardiolipin + Ethanolamine (R11062, EC 2.7.8.-). Catalysed by cardiolipin synthase C: SCV20265_6035.
CDP-diacylglycerol => Phosphatidylcholine. CDP-diacylglycerol + Choline <=> CMP + Phosphatidylcholine (R05794, EC 2.7.8.24). Catalysed by phosphatidylcholine synthase: SCV20265_1140.

[Other genes on the map]
SCV20265_6018: Phosphoserine phosphatase [K21830; EC 3.1.3.75]

The pathway described above: Glycerophospholipid metabolism - Pseudomonas aeruginosa SCV20265
KEGG pathway paes00564
Class: Metabolism > Lipid metabolism

[Modules complete in this genome]
Phosphatidylethanolamine (PE) biosynthesis, PA => PS => PE (M00093)
